A KEGG organism pathway
Organism: Mumia sp. ZJ1417 (Prokaryotes > Bacteria > Actinomycetota > Mumia)
The steps and any description are KEGG's general ones. This genome's genes are matched to them by orthology.

Reaction sequence 1:
Step 1: Pyruvate + Thiamin diphosphate => 2-(alpha-Hydroxyethyl)thiamine diphosphate. Pyruvate + Thiamin diphosphate <=> 2-(alpha-Hydroxyethyl)thiamine diphosphate + CO2 (R00014, EC 1.2.4.1). Catalysed by pyruvate dehydrogenase E1 component: aceE (H4N58_07140).
Step 2: 2-(alpha-Hydroxyethyl)thiamine diphosphate + Enzyme N6-(lipoyl)lysine <=> [Dihydrolipoyllysine-residue acetyltransferase] S-acetyldihydrolipoyllysine + Thiamin diphosphate (R03270, EC 1.2.4.1). Catalysed by pyruvate dehydrogenase E1 component: aceE.
Step 3: [Dihydrolipoyllysine-residue acetyltransferase] S-acetyldihydrolipoyllysine <=> Acetyl-CoA + Enzyme N6-(dihydrolipoyl)lysine. Acetyl-CoA + Enzyme N6-(dihydrolipoyl)lysine <=> CoA + [Dihydrolipoyllysine-residue acetyltransferase] S-acetyldihydrolipoyllysine (R02569, EC 2.3.1.12). Catalysed by pyruvate dehydrogenase E2 component (dihydrolipoyllysine-residue acetyltransferase): sucB (H4N58_07455).
* Alternative to steps 1-3: Pyruvate => Acetyl-CoA. Pyruvate + CoA + NAD+ <=> Acetyl-CoA + CO2 + NADH + H+ (R00209, EC 1.2.1.104). Catalysed by pyruvate dehydrogenase E1 component: aceE; dihydrolipoyl dehydrogenase: lpdA (H4N58_02065), lpdA (H4N58_07460); pyruvate dehydrogenase E2 component (dihydrolipoyllysine-residue acetyltransferase): sucB. Alternatively: 2 Reduced ferredoxin + Acetyl-CoA + CO2 + 2 H+ <=> 2 Oxidized ferredoxin + Pyruvate + CoA (R01196, EC 1.2.7.11). Catalysed by 2-oxoglutarate/2-oxoacid ferredoxin oxidoreductase subunit alpha: H4N58_16880; 2-oxoglutarate/2-oxoacid ferredoxin oxidoreductase subunit beta: H4N58_16885.
Step 4: Enzyme N6-(dihydrolipoyl)lysine <=> Enzyme N6-(lipoyl)lysine. Enzyme N6-(dihydrolipoyl)lysine + NAD+ <=> Enzyme N6-(lipoyl)lysine + NADH + H+ (R07618, EC 1.8.1.4). Catalysed by dihydrolipoyl dehydrogenase: lpdA.

Reaction sequence 2:
Step 1: Acetyl-CoA <=> Acetyl phosphate. Acetyl-CoA + Orthophosphate <=> CoA + Acetyl phosphate (R00230, EC 2.3.1.8). Catalysed by phosphate acetyltransferase: pta (H4N58_17115).
Step 2: Acetyl phosphate <=> Acetate. ATP + Acetate <=> ADP + Acetyl phosphate (R00315, EC 2.7.2.1). Catalysed by acetate kinase: H4N58_05010.

Further reactions:
* Oxaloacetate <=> (S)-Malate. (S)-Malate + NAD+ <=> Oxaloacetate + NADH + H+ (R00342, EC 1.1.1.37). Catalysed by malate dehydrogenase: H4N58_16005.
* Phosphoenolpyruvate => Pyruvate. ATP + Pyruvate <=> ADP + Phosphoenolpyruvate (R00200, EC 2.7.1.40). Catalysed by pyruvate kinase: pyk (H4N58_08085).
* Acetyl-CoA + Formate <=> Pyruvate. Acetyl-CoA + Formate <=> CoA + Pyruvate (R00212, EC 2.3.1.54). Catalysed by formate C-acetyltransferase: pflB (H4N58_03575).
* Acetate <=> Acetyl adenylate. ATP + Acetate <=> Diphosphate + Acetyl adenylate (R00316, EC 6.2.1.1). Catalysed by acetyl-CoA synthetase: acs (H4N58_01600).
* Acetyl adenylate <=> Acetyl-CoA. Acetyl adenylate + CoA <=> AMP + Acetyl-CoA (R00236, EC 6.2.1.1). Catalysed by acetyl-CoA synthetase: acs.
* Acetyl-CoA => Acetoacetyl-CoA. 2 Acetyl-CoA <=> CoA + Acetoacetyl-CoA (R00238, EC 2.3.1.9). Catalysed by acetyl-CoA C-acetyltransferase: H4N58_03160, H4N58_06120, H4N58_11095, H4N58_13590, H4N58_19110.
* (S)-Malate <=> Pyruvate. (S)-Malate + NAD+ <=> Pyruvate + CO2 + NADH + H+ (R00214, EC 1.1.1.38). Catalysed by malate dehydrogenase (oxaloacetate-decarboxylating): H4N58_02415, H4N58_05800.
* Pyruvate => Oxaloacetate. ATP + Pyruvate + HCO3- <=> ADP + Orthophosphate + Oxaloacetate (R00344, EC 6.4.1.1). Catalysed by pyruvate carboxylase: H4N58_15725.
* Pyruvate => Acetate. Pyruvate + Ubiquinone + H2O <=> Acetate + Ubiquinol + CO2 (R03145, EC 1.2.5.1). Catalysed by pyruvate dehydrogenase (quinone): poxB (H4N58_15155).
* Acetyl-CoA => Malonyl-CoA. ATP + Acetyl-CoA + HCO3- <=> ADP + Orthophosphate + Malonyl-CoA (R00742, EC 6.4.1.2). Catalysed by acetyl-CoA carboxylase biotin carboxyl carrier protein: H4N58_17170; acetyl-CoA/propionyl-CoA/long-chain acyl-CoA carboxylase, biotin carboxylase, biotin carboxyl carrier protein: H4N58_00430, H4N58_15700.
* Acetyl-CoA => alpha-Isopropylmalate. alpha-Isopropylmalate + CoA <=> Acetyl-CoA + 3-Methyl-2-oxobutanoic acid + H2O (R01213, EC 2.3.3.13). Catalysed by 2-isopropylmalate synthase: leuA (H4N58_06865), H4N58_13125.
* Phosphoenolpyruvate => Pyruvate. Nucleoside triphosphate + Pyruvate <=> NDP + Phosphoenolpyruvate (R02320, EC 2.7.1.40). Catalysed by pyruvate kinase: pyk.
* Oxaloacetate <=> Phosphoenolpyruvate. GTP + Oxaloacetate <=> GDP + Phosphoenolpyruvate + CO2 (R00431, EC 4.1.1.32). Catalysed by phosphoenolpyruvate carboxykinase (GTP): H4N58_01060, H4N58_01125.
* Oxaloacetate <=> Phosphoenolpyruvate. ITP + Oxaloacetate <=> IDP + Phosphoenolpyruvate + CO2 (R00726, EC 4.1.1.32). Catalysed by phosphoenolpyruvate carboxykinase (GTP): H4N58_01060, H4N58_01125.
* (S)-Malate <=> Fumarate. (S)-Malate <=> Fumarate + H2O (R01082, EC 4.2.1.2). Catalysed by fumarate hydratase, class II: H4N58_04580.
* (S)-Lactate <=> Pyruvate. (S)-Lactate + NAD+ <=> Pyruvate + NADH + H+ (R00703, EC 1.1.1.27). Catalysed by L-lactate dehydrogenase: H4N58_14915.
* Ethanol <=> Acetaldehyde. Ethanol + NADP+ <=> Acetaldehyde + NADPH + H+ (R00746, EC 1.1.1.2). Catalysed by alcohol dehydrogenase (NADP+): H4N58_09670.
* Acetaldehyde <=> Acetate. Acetaldehyde + NAD+ + H2O <=> Acetate + NADH + H+ (R00710, EC 1.2.1.3). Catalysed by aldehyde dehydrogenase (NAD+): H4N58_15830.
* Ethanol <=> Acetaldehyde. Ethanol + NAD+ <=> Acetaldehyde + NADH + H+ (R00754, EC 1.1.1.1). Catalysed by alcohol dehydrogenase, propanol-preferring: H4N58_02110, H4N58_10910.
* (R)-S-Lactoylglutathione => (R)-Lactate. (R)-S-Lactoylglutathione + H2O <=> Glutathione + (R)-Lactate (R01736, EC 3.1.2.6). Catalysed by hydroxyacylglutathione hydrolase: H4N58_08960.

Other genes on the map:
* H4N58_19660: alpha-hydroxy-acid oxidizing protein [K29125; EC 1.1.5.15]

This pathway is Pyruvate metabolism - Mumia sp. ZJ1417.
KEGG pathway muz00620
Class: Metabolism > Carbohydrate metabolism

Modules complete in this genome:
* Phosphate acetyltransferase-acetate kinase pathway, acetyl-CoA => acetate (M00579)
* Pyruvate oxidation, pyruvate => acetyl-CoA (M00307)
